Riboflavin biosynthesis in Ventosimonas gracilis

Class: Cofactor biosynthesis. Proteins placed by automatic annotation (unreviewed entries).

Sub-pathway: 2-hydroxy-3-oxobutyl phosphate from D-ribulose 5-phosphate
Step 1 of 1: 3,4-dihydroxy-2-butanone-4-phosphate synthase (EC 4.1.99.12). Genes: ribB (AXE65_04095, A0A139SRF4)
  D-ribulose 5-phosphate = (2S)-2-hydroxy-3-oxobutyl phosphate + formate + H(+) [RHEA:18457]

Sub-pathway: 5-amino-6-(D-ribitylamino)uracil from GTP
Step 1 of 4: GTP cyclohydrolase II (EC 3.5.4.25). Genes: ribA (AXE65_09960, A0A139SX28)
  GTP + 4 H2O = 2,5-diamino-6-hydroxy-4-(5-phosphoribosylamino)-pyrimidine + formate + 2 phosphate + 3 H(+) [RHEA:23704]
Step 2 of 4: diaminohydroxyphosphoribosylaminopyrimidine deaminase (EC 3.5.4.26); 5-amino-6-(5-phosphoribosylamino)uracil reductase (EC 1.1.1.193). Genes: AXE65_03180 (A0A139SSR5)
  2,5-diamino-6-hydroxy-4-(5-phosphoribosylamino)-pyrimidine + H2O + H(+) = 5-amino-6-(5-phospho-D-ribosylamino)uracil + NH4(+) [RHEA:21868]
  5-amino-6-(5-phospho-D-ribitylamino)uracil + NADP(+) = 5-amino-6-(5-phospho-D-ribosylamino)uracil + NADPH + H(+) [RHEA:17845]

Sub-pathway: riboflavin from 2-hydroxy-3-oxobutyl phosphate and 5-amino-6-(D-ribitylamino)uracil
Step 1 of 2: 6,7-dimethyl-8-ribityllumazine synthase (EC 2.5.1.78). Genes: ribH (AXE65_10175, A0A139SXA1)
  (2S)-2-hydroxy-3-oxobutyl phosphate + 5-amino-6-(D-ribitylamino)uracil = 6,7-dimethyl-8-(1-D-ribityl)lumazine + phosphate + 2 H2O + H(+) [RHEA:26152]
